Organism: Manihot esculenta
Source: MapMan bin assignment (MapMan store resource 540)

Genes assigned to this bin (3):
- LOC110616722 (COP9 signalosome complex subunit 7)
- LOC110615540 (COP9 signalosome complex subunit 7)
- manes.02g042600

MapMan bin: Protein homeostasis > ubiquitin-proteasome system > ubiquitin-fold protein deconjugation > RUB deconjugation > COP9 signalosome complex > component CSN7
Identifier: 19.2.3.3.1.7
Parent bin: Protein homeostasis > ubiquitin-proteasome system > ubiquitin-fold protein deconjugation > RUB deconjugation > COP9 signalosome complex
